EMBL GEMs Arthrobacter woluwensis DSM 10495: Fatty Acid Degradation
Organism: Arthrobacter woluwensis DSM 10495
3 reactions and 5 genes.
The model file names no subsystems; reactions are grouped by the subsystem or pathway that their identifiers have in BiGG, VMH, KEGG or MetaCyc, so a group may be only a fragment of its pathway.

- Crotonoyl-CoA + H+ + NADH => Butanoyl-CoA + NAD+ in the cytosol. Acyl-CoA dehydrogenase (butanoyl-CoA) (EC 1.3.99.2), encoded by WP_066212078.1 or WP_066215247.1.
- H+ + Trans-Hex-2-enoyl-CoA + NADH => Hexanoyl-CoA (n-C6:0CoA) + NAD+ in the cytosol. Acyl-CoA dehydrogenase (hexanoyl-CoA) (EC 1.3.1.44), encoded by WP_066212078.1.
- ATP + CoA + Tetradecanoate (n-C14:0) => AMP + Diphosphate + Tetradecanoyl-CoA (n-C14:0CoA) in the cytosol. Fatty acid  CoA ligase  tetradecanoate, encoded by WP_066211733.1 or WP_066212073.1 or WP_066214703.1.